# Coenzyme metabolism > iron-sulfur cluster assembly machinery > mitochondrial ISC system > export machinery > sulfhydryl oxidase (ERV1)

Organism: Chenopodium quinoa
Source: MapMan bin assignment (PLAZA 5.0)

Genes assigned to this bin (1):
- AUR62022505

Identifier: 7.11.2.3.2
Parent bin: Coenzyme metabolism > iron-sulfur cluster assembly machinery > mitochondrial ISC system > export machinery
